Target: Kansl2
Organism: Rattus norvegicus (translated from human by orthology)
Identifier: Q6AY70
Protein name: KAT8 regulatory NSL complex subunit 2

Regulation collected from pathway and interaction resources:
- Binding partners, no direction known: Wdr5 [ELM, HINT, IntAct, Lit-BM-17; PMID 24788516, 27705803]